Organism: Brachypodium distachyon
Source: MapMan bin assignment (PLAZA 5.0)

Eta (1):
- LOC100821109 (DNA polymerase eta)

Theta (1):
LOC100823290

Kappa (1):
- LOC100839865 (DNA polymerase kappa)

Lambda (1):
LOC100827137

Subgroup 5 (1):
- LOC100831516 (DNA repair protein REV1)

Zeta heterodimer (2):
LOC100843632, Bradi3g41645

MapMan bin: DNA damage response > DNA repair polymerase activities
Identifier: 14.2
Parent bin: DNA damage response
Child terms with annotated genes: DNA damage response > DNA repair polymerase activities > DNA polymerase eta (POLH) (1); DNA damage response > DNA repair polymerase activities > DNA polymerase theta (TEB) (1); DNA damage response > DNA repair polymerase activities > DNA polymerase kappa (POLK) (1); DNA damage response > DNA repair polymerase activities > DNA polymerase lambda (POLL) (1); DNA damage response > DNA repair polymerase activities > DNA polymerase (REV1) (1); DNA damage response > DNA repair polymerase activities > DNA polymerase zeta heterodimer (2)
